One subsystem of AGORA2 Paeniclostridium sordellii AF05 25, a genome-scale metabolic model of Paeniclostridium sordellii AF05 25, version 2.01: 18 reactions and 7 genes.
Reactions are grouped by the subsystem they have in other AGORA2 strains.

reaction | equation | compartment | EC | gene rule | PMID
Hydrolysis of L-alanyl-L-aspartate | L-alanyl-L-aspartate + Water <=> L-alanine + L-aspartate | cytoplasm | 3.4.11.23 | Paeniclostridium_sordellii_AF05_25__.RAST.CDS.1048 or Paeniclostridium_sordellii_AF05_25__.RAST.CDS.2111 or Paeniclostridium_sordellii_AF05_25__.RAST.CDS.3129 or Paeniclostridium_sordellii_AF05_25__.RAST.CDS.1271 or Paeniclostridium_sordellii_AF05_25__.RAST.CDS.899 or Paeniclostridium_sordellii_AF05_25__.RAST.CDS.2490 or Paeniclostridium_sordellii_AF05_25__.RAST.CDS.3247 | -
Hydrolysis of L-alanyl-L-glutamine | L-alanyl-L-glutamine + Water <=> L-alanine + L-glutamine | cytoplasm | 3.4.11.23 | Paeniclostridium_sordellii_AF05_25__.RAST.CDS.2111 or Paeniclostridium_sordellii_AF05_25__.RAST.CDS.1048 or Paeniclostridium_sordellii_AF05_25__.RAST.CDS.899 or Paeniclostridium_sordellii_AF05_25__.RAST.CDS.1271 or Paeniclostridium_sordellii_AF05_25__.RAST.CDS.3129 or Paeniclostridium_sordellii_AF05_25__.RAST.CDS.2490 or Paeniclostridium_sordellii_AF05_25__.RAST.CDS.3247 | -
Hydrolysis of L-alanyl-L-glutamate | L-alanyl-L-glutamate + Water <=> L-alanine + L-glutamate | cytoplasm | 3.4.11.23 | Paeniclostridium_sordellii_AF05_25__.RAST.CDS.1048 or Paeniclostridium_sordellii_AF05_25__.RAST.CDS.2111 or Paeniclostridium_sordellii_AF05_25__.RAST.CDS.3129 or Paeniclostridium_sordellii_AF05_25__.RAST.CDS.899 or Paeniclostridium_sordellii_AF05_25__.RAST.CDS.1271 or Paeniclostridium_sordellii_AF05_25__.RAST.CDS.2490 or Paeniclostridium_sordellii_AF05_25__.RAST.CDS.3247 | -
Hydrolysis of L-alanylglycine | L-alanylglycine + Water <=> L-alanine + Glycine | cytoplasm | 3.4.11.23 | Paeniclostridium_sordellii_AF05_25__.RAST.CDS.2111 or Paeniclostridium_sordellii_AF05_25__.RAST.CDS.1048 or Paeniclostridium_sordellii_AF05_25__.RAST.CDS.3129 or Paeniclostridium_sordellii_AF05_25__.RAST.CDS.899 or Paeniclostridium_sordellii_AF05_25__.RAST.CDS.1271 or Paeniclostridium_sordellii_AF05_25__.RAST.CDS.2490 or Paeniclostridium_sordellii_AF05_25__.RAST.CDS.3247 | -
Hydrolysis of L-alanyl-L-histidine | L-alanyl-L-histidine + Water <=> L-alanine + L-histidine | cytoplasm | 3.4.11.23 | Paeniclostridium_sordellii_AF05_25__.RAST.CDS.1048 or Paeniclostridium_sordellii_AF05_25__.RAST.CDS.2111 or Paeniclostridium_sordellii_AF05_25__.RAST.CDS.899 or Paeniclostridium_sordellii_AF05_25__.RAST.CDS.1271 or Paeniclostridium_sordellii_AF05_25__.RAST.CDS.3129 or Paeniclostridium_sordellii_AF05_25__.RAST.CDS.2490 or Paeniclostridium_sordellii_AF05_25__.RAST.CDS.3247 | -
Hydrolysis of L-alanyl-L-leucine | L-alanyl-L-leucine + Water <=> L-alanine + L-leucine | cytoplasm | 3.4.11.23 | Paeniclostridium_sordellii_AF05_25__.RAST.CDS.2111 or Paeniclostridium_sordellii_AF05_25__.RAST.CDS.1048 or Paeniclostridium_sordellii_AF05_25__.RAST.CDS.1271 or Paeniclostridium_sordellii_AF05_25__.RAST.CDS.899 or Paeniclostridium_sordellii_AF05_25__.RAST.CDS.3129 or Paeniclostridium_sordellii_AF05_25__.RAST.CDS.2490 or Paeniclostridium_sordellii_AF05_25__.RAST.CDS.3247 | -
Hydrolysis of L-alanyl-L-threonine | L-alanyl-L-threonine + Water <=> L-alanine + L-threonine | cytoplasm | 3.4.11.23 | Paeniclostridium_sordellii_AF05_25__.RAST.CDS.2111 or Paeniclostridium_sordellii_AF05_25__.RAST.CDS.1048 or Paeniclostridium_sordellii_AF05_25__.RAST.CDS.899 or Paeniclostridium_sordellii_AF05_25__.RAST.CDS.1271 or Paeniclostridium_sordellii_AF05_25__.RAST.CDS.3129 or Paeniclostridium_sordellii_AF05_25__.RAST.CDS.2490 or Paeniclostridium_sordellii_AF05_25__.RAST.CDS.3247 | -
Hydrolysis of L-methionyl-L-alanine | Water + L-methionyl-L-alanine <=> L-alanine + L-methionine | cytoplasm | 3.4.11.23 | Paeniclostridium_sordellii_AF05_25__.RAST.CDS.1048 or Paeniclostridium_sordellii_AF05_25__.RAST.CDS.2111 or Paeniclostridium_sordellii_AF05_25__.RAST.CDS.3129 or Paeniclostridium_sordellii_AF05_25__.RAST.CDS.899 or Paeniclostridium_sordellii_AF05_25__.RAST.CDS.1271 or Paeniclostridium_sordellii_AF05_25__.RAST.CDS.2490 or Paeniclostridium_sordellii_AF05_25__.RAST.CDS.3247 | -
Hydrolysis of Glycyl-L-methionine | Glycyl-L-methionine + Water <=> Glycine + L-methionine | cytoplasm | 3.4.11.23 | Paeniclostridium_sordellii_AF05_25__.RAST.CDS.2111 or Paeniclostridium_sordellii_AF05_25__.RAST.CDS.1048 or Paeniclostridium_sordellii_AF05_25__.RAST.CDS.899 or Paeniclostridium_sordellii_AF05_25__.RAST.CDS.1271 or Paeniclostridium_sordellii_AF05_25__.RAST.CDS.3129 or Paeniclostridium_sordellii_AF05_25__.RAST.CDS.2490 or Paeniclostridium_sordellii_AF05_25__.RAST.CDS.3247 | -
Hydrolysis of Glycyl-L-asparagine | Glycyl-L-asparagine + Water <=> L-asparagine + Glycine | cytoplasm | 3.4.11.23 | Paeniclostridium_sordellii_AF05_25__.RAST.CDS.1048 or Paeniclostridium_sordellii_AF05_25__.RAST.CDS.2111 or Paeniclostridium_sordellii_AF05_25__.RAST.CDS.3129 or Paeniclostridium_sordellii_AF05_25__.RAST.CDS.1271 or Paeniclostridium_sordellii_AF05_25__.RAST.CDS.899 or Paeniclostridium_sordellii_AF05_25__.RAST.CDS.2490 or Paeniclostridium_sordellii_AF05_25__.RAST.CDS.3247 | -
Hydrolysis of Glycyl-L-aspartate | Glycyl-L-aspartate + Water <=> L-aspartate + Glycine | cytoplasm | 3.4.11.23 | Paeniclostridium_sordellii_AF05_25__.RAST.CDS.2111 or Paeniclostridium_sordellii_AF05_25__.RAST.CDS.1048 or Paeniclostridium_sordellii_AF05_25__.RAST.CDS.3129 or Paeniclostridium_sordellii_AF05_25__.RAST.CDS.899 or Paeniclostridium_sordellii_AF05_25__.RAST.CDS.1271 or Paeniclostridium_sordellii_AF05_25__.RAST.CDS.2490 or Paeniclostridium_sordellii_AF05_25__.RAST.CDS.3247 | -
Hydrolysis of Glycyl-L-glutamine | Glycyl-L-glutamine + Water <=> L-glutamine + Glycine | cytoplasm | 3.4.11.23 | Paeniclostridium_sordellii_AF05_25__.RAST.CDS.1048 or Paeniclostridium_sordellii_AF05_25__.RAST.CDS.2111 or Paeniclostridium_sordellii_AF05_25__.RAST.CDS.899 or Paeniclostridium_sordellii_AF05_25__.RAST.CDS.1271 or Paeniclostridium_sordellii_AF05_25__.RAST.CDS.3129 or Paeniclostridium_sordellii_AF05_25__.RAST.CDS.2490 or Paeniclostridium_sordellii_AF05_25__.RAST.CDS.3247 | -
Hydrolysis of Glycyl-L-glutamate | Glycyl-L-glutamate + Water <=> L-glutamate + Glycine | cytoplasm | 3.4.11.23 | Paeniclostridium_sordellii_AF05_25__.RAST.CDS.1048 or Paeniclostridium_sordellii_AF05_25__.RAST.CDS.2111 or Paeniclostridium_sordellii_AF05_25__.RAST.CDS.1271 or Paeniclostridium_sordellii_AF05_25__.RAST.CDS.899 or Paeniclostridium_sordellii_AF05_25__.RAST.CDS.3129 or Paeniclostridium_sordellii_AF05_25__.RAST.CDS.2490 or Paeniclostridium_sordellii_AF05_25__.RAST.CDS.3247 | -
Hydrolysis of Glycylleucine | Glycylleucine + Water <=> Glycine + L-leucine | cytoplasm | 3.4.11.2 | Paeniclostridium_sordellii_AF05_25__.RAST.CDS.2111 or Paeniclostridium_sordellii_AF05_25__.RAST.CDS.1048 or Paeniclostridium_sordellii_AF05_25__.RAST.CDS.1271 or Paeniclostridium_sordellii_AF05_25__.RAST.CDS.899 or Paeniclostridium_sordellii_AF05_25__.RAST.CDS.3129 or Paeniclostridium_sordellii_AF05_25__.RAST.CDS.2490 or Paeniclostridium_sordellii_AF05_25__.RAST.CDS.3247 | -
Hydrolysis of Glycylphenylalanine | Glycylphenylalanine + Water <=> Glycine + L-phenylalanine | cytoplasm | 3.4.11.2 | Paeniclostridium_sordellii_AF05_25__.RAST.CDS.2111 or Paeniclostridium_sordellii_AF05_25__.RAST.CDS.1048 or Paeniclostridium_sordellii_AF05_25__.RAST.CDS.3129 or Paeniclostridium_sordellii_AF05_25__.RAST.CDS.1271 or Paeniclostridium_sordellii_AF05_25__.RAST.CDS.899 or Paeniclostridium_sordellii_AF05_25__.RAST.CDS.2490 or Paeniclostridium_sordellii_AF05_25__.RAST.CDS.3247 | -
Hydrolysis of Prolylglycine | Glycylproline + Water <=> Glycine + L-proline | cytoplasm | 3.4.13.18 | Paeniclostridium_sordellii_AF05_25__.RAST.CDS.2111 or Paeniclostridium_sordellii_AF05_25__.RAST.CDS.1048 or Paeniclostridium_sordellii_AF05_25__.RAST.CDS.1271 or Paeniclostridium_sordellii_AF05_25__.RAST.CDS.899 or Paeniclostridium_sordellii_AF05_25__.RAST.CDS.3129 or Paeniclostridium_sordellii_AF05_25__.RAST.CDS.2490 or Paeniclostridium_sordellii_AF05_25__.RAST.CDS.3247 | -
Hydrolysis of Glycyl-L-tyrosine | Glycyl-L-tyrosine + Water <=> Glycine + L-tyrosine | cytoplasm | 3.4.11.23 | Paeniclostridium_sordellii_AF05_25__.RAST.CDS.1048 or Paeniclostridium_sordellii_AF05_25__.RAST.CDS.2111 or Paeniclostridium_sordellii_AF05_25__.RAST.CDS.899 or Paeniclostridium_sordellii_AF05_25__.RAST.CDS.1271 or Paeniclostridium_sordellii_AF05_25__.RAST.CDS.3129 or Paeniclostridium_sordellii_AF05_25__.RAST.CDS.2490 or Paeniclostridium_sordellii_AF05_25__.RAST.CDS.3247 | -
Gly-Cys aminopeptidase | Gly-Cys + Water => L-cysteine + Glycine | cytoplasm | - | Paeniclostridium_sordellii_AF05_25__.RAST.CDS.2111 or Paeniclostridium_sordellii_AF05_25__.RAST.CDS.1048 or Paeniclostridium_sordellii_AF05_25__.RAST.CDS.3129 or Paeniclostridium_sordellii_AF05_25__.RAST.CDS.1271 or Paeniclostridium_sordellii_AF05_25__.RAST.CDS.899 or Paeniclostridium_sordellii_AF05_25__.RAST.CDS.2490 or Paeniclostridium_sordellii_AF05_25__.RAST.CDS.3247 | -

Genes: Paeniclostridium_sordellii_AF05_25__.RAST.CDS.1048, Paeniclostridium_sordellii_AF05_25__.RAST.CDS.2111, Paeniclostridium_sordellii_AF05_25__.RAST.CDS.3129, Paeniclostridium_sordellii_AF05_25__.RAST.CDS.1271, Paeniclostridium_sordellii_AF05_25__.RAST.CDS.899, Paeniclostridium_sordellii_AF05_25__.RAST.CDS.2490, Paeniclostridium_sordellii_AF05_25__.RAST.CDS.3247

Subsystem: Peptide metabolism